Pathway: Two-component system - Croceicoccus marinus
KEGG pathway cman02020
Organism: Croceicoccus marinus (Prokaryotes > Bacteria > Alphaproteobacteria > Croceicoccus)
The steps and any description are KEGG's general ones. This genome's genes are matched to them by orthology.
Class: Environmental Information Processing > Signal transduction

[Interactions and regulation (reference wiring, genes placed by orthology)]
  Orthophosphate is linked to A9D14_04350 [phoR] (relation type not given).
  A9D14_04350 [phoR] activates A9D14_04315 [phoB]/A9D14_04745 [phoB] by phosphorylation.
  Potassium cation is linked to A9D14_14005 [envZ] (relation type not given).
  A9D14_11765 [glnD] activates A9D14_10530 [glnB].
  A9D14_10530 [glnB] activates A9D14_06475 [glnL].
  A9D14_06475 [glnL] activates A9D14_06480 [glnG] by phosphorylation.
  A9D14_06480 [glnG] induces expression of A9D14_10535 [glnA].
  Nitrogen is linked to A9D14_06475 [glnL] and A9D14_06485 [ntrY] (relation type not given).
  A9D14_06485 [ntrY] activates A9D14_06490 [ntrX] by phosphorylation.
  A9D14_01850 [chvG] activates A9D14_01855 [chvI] by phosphorylation.
  A9D14_00495 [divK] indirectly inhibits A9D14_04985 [cckA].
  A9D14_04985 [cckA] activates A9D14_01945 [chpT] by phosphorylation.
  A9D14_01945 [chpT] inhibits A9D14_04415 [cpdR] by phosphorylation.
  A9D14_01945 [chpT] activates A9D14_12130 [ctrA] by phosphorylation.

[Genes]
  A9D14_04350: sensor histidine kinase [K07636; EC 2.7.13.3]
  A9D14_04315: phosphate regulon transcriptional regulatory protein PhoB [K07657]
  A9D14_04745: DNA-binding response regulator [K07657]
  A9D14_04340: phosphate ABC transporter substrate-binding protein [K02040]
  A9D14_11185: acid phosphatase [K09474; EC 3.1.3.2]
  A9D14_14005: sensor histidine kinase [K07638; EC 2.7.13.3]
  A9D14_12630: protease [K04771; EC 3.4.21.107]
  A9D14_19085: heavy metal RND transporter [K07796]
  A9D14_19100: hypothetical protein [K07810]
  A9D14_19090: efflux transporter periplasmic adaptor subunit [K07798]
  A9D14_19095: CusA/CzcA family heavy metal efflux RND transporter [K07787]
  A9D14_06870: flagellin [K02406]
  A9D14_06755: RNA polymerase subunit sigma [K02405]
  A9D14_06790: hypothetical protein [K02556]
  A9D14_06850: flagellar motor stator protein MotA [K02556]
  A9D14_05905: DNA-binding response regulator [K07667]
  A9D14_13365: heme
  A9D14_01850: sensor histidine kinase [K14980; EC 2.7.13.3]
  A9D14_01855: DNA-binding response regulator [K14981]
  A9D14_16300: CoA ester lyase [K01644; EC 4.1.3.34]
  A9D14_13405: DNA-binding response regulator [K08083]
  A9D14_11685: DNA-binding response regulator [K07684]
  A9D14_11020: fatty acid desaturase [K10255; EC 1.14.19.23, 1.14.19.45]
  A9D14_01120: hypothetical protein [K02651]
  A9D14_09740: hypothetical protein [K02651]
  A9D14_09745: hypothetical protein [K02651]
  A9D14_01125: Flp pilus assembly protein CpaB [K02279]
  A9D14_02630: Flp pilus assembly protein CpaB [K02279]
  A9D14_01130: pilus assembly protein CpaC [K02280]
  A9D14_02625: secretion system protein [K02280]
  A9D14_01155: hypothetical protein [K02282]
  A9D14_02615: pilus assembly protein CpaE [K02282]
  A9D14_01160: type II secretion system protein E [K02283; EC 7.4.2.8]
  A9D14_09570: flagellar protein FlaI [K02283; EC 7.4.2.8]
  A9D14_01165: secretion system protein [K12510]
  A9D14_02610: pilus assembly protein TadB [K12510]
  A9D14_01170: secretion system protein [K12511]
  A9D14_02605: pilus assembly protein TadC [K12511]
  A9D14_11765: bifunctional uridylyltransferase/uridylyl-removing protein [K00990; EC 2.7.7.59]
  A9D14_10530: transcriptional regulator [K04751]
  A9D14_06475: PAS domain-containing sensor histidine kinase [K07708; EC 2.7.13.3]
  A9D14_06480: nitrogen regulation protein NR(I) [K07712]
  A9D14_10535: type I glutamate--ammonia ligase [K01915; EC 6.3.1.2]
  A9D14_06485: PAS domain-containing sensor histidine kinase [K13598; EC 2.7.13.3]
  A9D14_06490: sigma-54-dependent Fis family transcriptional regulator [K13599]
  A9D14_10100: acetyl-CoA acetyltransferase [K00626; EC 2.3.1.9]
  A9D14_15035: acetyl-CoA acetyltransferase [K00626; EC 2.3.1.9]
  A9D14_16180: acetyl-CoA acetyltransferase [K00626; EC 2.3.1.9]
  A9D14_16275: acetyl-CoA acetyltransferase [K00626; EC 2.3.1.9]
  A9D14_17080: acetyl-CoA acetyltransferase [K00626; EC 2.3.1.9]
  A9D14_12125: RNA polymerase sigma-54 factor [K03092]
  A9D14_03475: chemotaxis protein CheR [K00575; EC 2.1.1.80]
  A9D14_03480: chemotaxis protein CheB [K03412; EC 3.1.1.61, 3.5.1.44]
  A9D14_00495: two-component system response regulator [K11443]
  A9D14_04985: hybrid sensor histidine kinase/response regulator [K13587; EC 2.7.13.3]
  A9D14_01945: histidine phosphotransferase [K13588]
  A9D14_12130: DNA-binding response regulator [K13584]
  A9D14_04415: response regulator [K13589]
  A9D14_15785: C4-dicarboxylate ABC transporter [K11688]
  A9D14_15885: C4-dicarboxylate ABC transporter [K11688]
  A9D14_16015: ABC transporter substrate-binding protein [K11688]
  A9D14_15790: hypothetical protein [K11689]
  A9D14_15880: hypothetical protein [K11689]
  A9D14_15990: hypothetical protein [K11689]
  A9D14_15795: C4-dicarboxylate ABC transporter permease [K11690]
  A9D14_15995: C4-dicarboxylate ABC transporter permease [K11690]
  A9D14_02655: hypothetical protein [K14987]
  A9D14_07405: DNA-binding response regulator [K14987]
  A9D14_06875: sigma-54-dependent Fis family transcriptional regulator [K10943]
  A9D14_11750: ubiquinol-cytochrome c reductase iron-sulfur subunit [K00411; EC 7.1.1.8]
  A9D14_11745: cytochrome b [K00412]
  A9D14_11740: cytochrome c1 [K00413]
  A9D14_00030: cytochrome c family protein [K08738]
  A9D14_05860: hypothetical protein [K08738]
  A9D14_07025: hypothetical protein [K08738]
  A9D14_03700: cytochrome-c oxidase, cbb3-type subunit I [K00404; EC 7.1.1.9]
  A9D14_03705: cytochrome-c oxidase, cbb3-type subunit II [K00405]
  A9D14_03710: cytochrome
